A KEGG organism pathway
Organism: Aureococcus anophagefferens (Eukaryotes > Protists > Stramenopiles > Pelagophytes)
The steps and any description are KEGG's general ones. This genome's genes are matched to them by orthology.

Genes:
* AURANDRAFT_27651: hypothetical protein [K02335; EC 2.7.7.7]
* AURANDRAFT_72789: hypothetical protein [K10865]
* AURANDRAFT_71962: hypothetical protein [K07466]
* AURANDRAFT_32654: hypothetical protein [K10739]
* AURANDRAFT_1051: hypothetical protein [K10875; EC 5.6.2.-]
* AURANDRAFT_62160: hypothetical protein [K10875; EC 5.6.2.-]
* AURANDRAFT_71986: hypothetical protein [K10875; EC 5.6.2.-]
* AURANDRAFT_23037: hypothetical protein [K02327; EC 2.7.7.7]
* POLB (AURANDRAFT_60424): putative DNA polymerase B [K02327; EC 2.7.7.7]
* AURANDRAFT_19616: hypothetical protein [K03165; EC 5.6.2.1]
* AURANDRAFT_20044: hypothetical protein [K03165; EC 5.6.2.1]

The pathway described above: Homologous recombination - Aureococcus anophagefferens
KEGG pathway aaf03440
Class: Genetic Information Processing > Replication and repair

Homologous recombination (HR) is essential for the accurate repair of DNA double-strand breaks (DSBs), potentially lethal lesions. HR takes place in the late S-G2 phase of the cell cycle and involves the generation of a single-stranded region of DNA, followed by strand invasion, formation of a Holliday junction, DNA synthesis using the intact strand as a template, branch migration and resolution. It is investigated that RecA/Rad51 family proteins play a central role. The breast cancer susceptibility protein Brca2 and the RecQ helicase BLM (Bloom syndrome mutated) are tumor suppressors that maintain genome integrity, at least in part, through HR.
